# RNA processing > RNA modification > mRNA methylation > N6-methyladenosine demethylation > demethylase (ALKBH9)

Organism: Lotus japonicus
Source: MapMan bin assignment (MapMan store resource 543)

Genes assigned to this bin (2):
- lotjagi6g1v0360100
- lotjagi5g1v0049300

Identifier: 16.2.5.3.1
Parent bin: RNA processing > RNA modification > mRNA methylation > N6-methyladenosine demethylation
